Acetyl-CoA biosynthesis in Nitrincola iocasae

Class: Metabolic intermediate biosynthesis. Proteins placed by automatic annotation (unreviewed entries).

Sub-pathway: acetyl-CoA from acetate
Step 1 of 2: acetate kinase (EC 2.7.2.1). Genes: ackA (F5I99_03140, A0A5J6LAK6)
  acetate + ATP = acetyl phosphate + ADP [RHEA:11352]
